One subsystem of Schizosaccharomyces_pombe (Yeast-Species-GEMs, models), a genome-scale metabolic model of Schizosaccharomyces pombe: 13 reactions and 50 genes.

1. ATP synthase, EC 3.6.3.14
   ADP [mitochondrion] + 3 H+ [cytoplasm] + phosphate [mitochondrion] => ATP [mitochondrion] + 2 H+ [mitochondrion] + H2O [mitochondrion]
   Genes: (ATPA_SCHPO and ATPG_SCHPO and ATPD_SCHPO and ATPO_SCHPO and ATPK_SCHPO and ATPB_SCHPO and ATP7_SCHPO and ATP18_SCHPO and ATPF_SCHPO) or (ATPA_SCHPO and ATPG_SCHPO and VA0E_SCHPO and ATPD_SCHPO and ATPO_SCHPO and ATPK_SCHPO and ATP12_SCHPO and ATPB_SCHPO and ATP7_SCHPO and ATP10_SCHPO and ATP18_SCHPO and ATP11_SCHPO and ATP19_SCHPO and ATPF_SCHPO)

2. ATPase, cytosolic, EC 3.6.1.5, 3.6.3.6
   ATP [cytoplasm] + H2O [cytoplasm] => ADP [cytoplasm] + H+ [extracellular] + phosphate [cytoplasm]
   Genes: YND1_SCHPO

3. Heme O synthase, EC 2.5.1.-
   farnesyl diphosphate + ferroheme b + H2O => diphosphate + heme o  (mitochondrion)
   Genes: COX10_SCHPO

4. inorganic diphosphatase, EC 3.6.1.1
   diphosphate + H2O => H+ + 2 phosphate  (cytoplasm)
   Genes: IPYR_SCHPO

5. succinate dehydrogenase (ubiquinone-6), EC 1.3.5.1
   succinate + ubiquinone-6 <=> fumarate + ubiquinol-6  (mitochondrion)
   Genes: DHSD_SCHPO and SDHA_SCHPO and SDH3_SCHPO and SDHB_SCHPO

6. B-ketoacyl-ACP synthase (3-oxo-hexanoyl-ACP), EC 2.3.1.41
   carboxyacetyl-ACP + H+ + butanoyl-ACP => CO2 + ACP1 + 3-oxo-hexanoyl-ACP  (mitochondrion)
   Genes: OXSM_SCHPO and ACPM_SCHPO

7. acetyl-CoA ACP transacylase
   acetyl-CoA + ACP1 <=> acetyl-ACP + CoA  (mitochondrion)
   Genes: ACPM_SCHPO

8. B-ketoacyl-ACP synthase (acetoacetyl-ACP), EC 2.3.1.41
   acetyl-ACP + carboxyacetyl-ACP + H+ => CO2 + ACP1 + acetoacetyl-ACP  (mitochondrion)
   Genes: OXSM_SCHPO and ACPM_SCHPO

9. B-ketoacyl-ACP synthase (3-oxo-octanoyl-ACP), EC 2.3.1.41
   carboxyacetyl-ACP + H+ + hexanoyl-ACP => CO2 + ACP1 + 3-oxo-octanoyl-ACP  (mitochondrion)
   Genes: OXSM_SCHPO and ACPM_SCHPO

10. V-ATPase, Golgi, EC 3.1.-.-, 3.6.3.14
   ATP [cytoplasm] + H+ [cytoplasm] + H2O [cytoplasm] => ADP [cytoplasm] + 2 H+ [Golgi] + phosphate [cytoplasm]
   Genes: VATB_SCHPO and VATA_SCHPO and VATL_SCHPO and VATD_SCHPO and VATF_SCHPO and VATO_SCHPO and VATG_SCHPO and VATC_SCHPO and VA0D_SCHPO and VPH1_SCHPO and VATE_SCHPO and VATL2_SCHPO and VATH_SCHPO

11. V-ATPase, vacuole, EC 3.1.-.-, 3.6.3.14
   ATP [cytoplasm] + H+ [cytoplasm] + H2O [cytoplasm] => ADP [cytoplasm] + 2 H+ [vacuole] + phosphate [cytoplasm]
   Genes: VATB_SCHPO and VATA_SCHPO and VATL_SCHPO and VATD_SCHPO and VATF_SCHPO and VATO_SCHPO and VATG_SCHPO and VATC_SCHPO and VA0D_SCHPO and VPH1_SCHPO and VATE_SCHPO and VATL2_SCHPO and VATH_SCHPO

12. ferrocytochrome-c:oxygen oxidoreductase, EC 1.9.3.1
   ferrocytochrome c [mitochondrion] + 1.266 H+ [mitochondrion] + 0.25 oxygen [mitochondrion] => ferricytochrome c [mitochondrion] + 0.633 H+ [cytoplasm] + 0.5 H2O [mitochondrion]
   Genes: COX9_SCHPO and CYC_SCHPO and COX4_SCHPO and COX13_SCHPO and COX6_SCHPO and COX12_SCHPO and COX5_SCHPO

13. ubiquinol:ferricytochrome c reductase, EC 1.10.2.2
   2 ferricytochrome c [mitochondrion] + 1.266 H+ [mitochondrion] + ubiquinol-6 [mitochondrion] => 2 ferrocytochrome c [mitochondrion] + 2.532 H+ [cytoplasm] + ubiquinone-6 [mitochondrion]
   Genes: QCR7_SCHPO and UCRI_SCHPO and CYC_SCHPO and QCR6_SCHPO and QCR9_SCHPO and QCR8_SCHPO and CY1_SCHPO and QCR2_SCHPO

Genes: ACPM_SCHPO, ATPA_SCHPO, ATPG_SCHPO, ATPD_SCHPO, ATPO_SCHPO, ATPK_SCHPO, ATPB_SCHPO, ATP7_SCHPO, ATP18_SCHPO, ATPF_SCHPO, VA0E_SCHPO, ATP12_SCHPO, ATP10_SCHPO, ATP11_SCHPO, ATP19_SCHPO, YND1_SCHPO, COX9_SCHPO, CYC_SCHPO, COX4_SCHPO, COX13_SCHPO, COX6_SCHPO, COX12_SCHPO, COX5_SCHPO, QCR7_SCHPO, UCRI_SCHPO, QCR6_SCHPO, QCR9_SCHPO, QCR8_SCHPO, CY1_SCHPO, QCR2_SCHPO, COX10_SCHPO, IPYR_SCHPO, DHSD_SCHPO, SDHA_SCHPO, SDH3_SCHPO, SDHB_SCHPO, OXSM_SCHPO, VATB_SCHPO, VATA_SCHPO, VATL_SCHPO, VATD_SCHPO, VATF_SCHPO, VATO_SCHPO, VATG_SCHPO, VATC_SCHPO, VA0D_SCHPO, VPH1_SCHPO, VATE_SCHPO, VATL2_SCHPO, VATH_SCHPO

Subsystem: Oxidative phosphorylation